Organism: Lactobacillus delbrueckii subsp. bulgaricus ATCC 11842 = JCM 1002. Proteins placed by automatic annotation (unreviewed entries).

Sub-pathway: nicotinate D-ribonucleotide from nicotinate
Step 1 of 1: nicotinate phosphoribosyltransferase (EC 6.3.4.21). Genes: pncB (Ldb0319, Q1GBT2)
  5-phospho-alpha-D-ribose 1-diphosphate + nicotinate + ATP + H2O = nicotinate beta-D-ribonucleotide + ADP + phosphate + diphosphate [RHEA:36163]

Sub-pathway: deamido-NAD(+) from nicotinate D-ribonucleotide
Step 1 of 1: nicotinate-nucleotide adenylyltransferase (EC 2.7.7.18). Genes: nadD (Ldb1498, Q1G9B6)
  nicotinate beta-D-ribonucleotide + ATP + H(+) = deamido-NAD(+) + diphosphate [RHEA:22860]

Sub-pathway: NAD(+) from deamido-NAD(+) (ammonia route)
Step 1 of 1: NAD(+) synthase (EC 6.3.1.5). Genes: nadE (Ldb0455, Q1GBG7)
  deamido-NAD(+) + NH4(+) + ATP = AMP + diphosphate + NAD(+) + H(+) [RHEA:21188]

Pathway: NAD(+) biosynthesis (cofactor biosynthesis) in Lactobacillus delbrueckii subsp. bulgaricus ATCC 11842 = JCM 1002.
